Organism: Tibeticola sediminis. Proteins placed by automatic annotation (unreviewed entries).

Member: dTDP-4-dehydrorhamnose 3,5-epimerase (EC 5.1.3.13). Genes: EDC62_0859 (A0A3N4USX1)
  dTDP-4-dehydro-6-deoxy-alpha-D-glucose = dTDP-4-dehydro-beta-L-rhamnose [RHEA:16969]
Member: dTDP-4-dehydrorhamnose reductase (EC 1.1.1.133). Genes: EDC62_0861 (A0A3N4VGW6)
  dTDP-beta-L-rhamnose + NADP(+) = dTDP-4-dehydro-beta-L-rhamnose + NADPH + H(+) [RHEA:21796]

Pathway: dTDP-L-rhamnose biosynthesis (carbohydrate biosynthesis) in Tibeticola sediminis.
